# Efferocytosis - Hypericibacter terrae
KEGG pathway htq04148
Organism: Hypericibacter terrae (Prokaryotes > Bacteria > Alphaproteobacteria > Hypericibacter)
Derived from the reference map by orthology, which does not show that the pathway is active here.
Class: Cellular Processes > Transport and catabolism

Genes
argI2 (FRZ44_48770): arginase [K01476; EC 3.5.3.1]
FRZ44_30100: ornithine decarboxylase [K01581; EC 4.1.1.17]
FRZ44_06990: ornithine decarboxylase [K01581; EC 4.1.1.17]
FRZ44_09340: ubiquinol-cytochrome c reductase iron-sulfur subunit [K00411; EC 7.1.1.8]
FRZ44_45550: ubiquinol-cytochrome c reductase iron-sulfur subunit [K00411; EC 7.1.1.8]
